Organism: Fragaria vesca
Source: MapMan bin assignment (PLAZA 5.0)

Genes assigned to this bin (1):
- FvH4_6g17520

MapMan bin: Lipid metabolism > lipid A biosynthesis > 3-deoxy-D-manno-octulosonic acid (Kdo) transferase (KdtA)
Identifier: 5.6.6
Parent bin: Lipid metabolism > lipid A biosynthesis
